MapMan bin: RNA processing > messenger ribonucleoparticle (mRNP) export > mRNP remodeling > ATP-dependent helicase (DBP5/LOS4)
Species: Eragrostis curvula
Database: MapMan bin assignment (PLAZA 5.0)
Identifier: 16.10.3.1
Parent bin: RNA processing > messenger ribonucleoparticle (mRNP) export > mRNP remodeling

Genes assigned to this bin (1):
- EJB05_07959
